Glycine and Serine Metabolism in Glycomyces arizonensis DSM 44726
Subsystem of EMBL GEMs Glycomyces arizonensis DSM 44726, a genome-scale metabolic model of Glycomyces arizonensis DSM 44726. It holds 10 reactions and 13 genes.
The model file names no subsystems; reactions are grouped by the subsystem or pathway that their identifiers have in BiGG, VMH, KEGG or MetaCyc, so a group may be only a fragment of its pathway.

- NADP+ + D-Serine ⇌ 2-Aminomalonate semialdehyde + H+ + NADPH in the cytosol. D-serine dehydrogenase, encoded by WP_026923139.1.
- NADP+ + L-Serine ⇌ 2-Aminomalonate semialdehyde + H+ + NADPH in the cytosol. L-serine dehydrogenase (EC 1.1.1.276), encoded by WP_026923139.1.
- ATP + (R)-Glycerate → D-Glycerate 2-phosphate + ADP + H+ in the cytosol. Glycerate kinase (EC 2.7.1.31), encoded by WP_026922285.1.
- 3-Phospho-D-glycerate + NAD+ → 3-Phosphohydroxypyruvate + H+ + NADH in the cytosol. Phosphoglycerate dehydrogenase (EC 1.1.1.95), encoded by WP_026923000.1 or WP_026923783.1 or WP_026924351.1.
- 3-Phosphohydroxypyruvate + L-Glutamate → 2-Oxoglutarate + O-Phospho-L-serine in the cytosol. Phosphoserine transaminase (EC 2.6.1.52), encoded by WP_084546429.1.
- H2O + O-Phospho-L-serine → Phosphate + L-Serine in the cytosol. Phosphoserine phosphatase (L-serine) (EC 3.1.3.3), encoded by WP_026925302.1 or WP_051393688.1.
- L-Serine + 5,6,7,8-Tetrahydrofolate ⇌ Glycine + H2O + 5,10-Methylenetetrahydrofolate in the cytosol. Glycine hydroxymethyltransferase, reversible (EC 2.1.2.1), encoded by WP_026923571.1.
- L-Serine → Ammonium + Pyruvate in the cytosol. L-serine deaminase (EC 4.3.1.19), encoded by WP_026922715.1 or WP_026924018.1.
- H2O + O2 + Sarcosine → Formaldehyde + Glycine + Hydrogen peroxide in the cytosol. Sarcosine oxidase (EC 1.5.3.1), encoded by WP_084546556.1.
- NAD+ + L-Threonine → L-2-Amino-3-oxobutanoate + H+ + NADH in the cytosol. L-threonine dehydrogenase (EC 1.1.1.103), encoded by WP_026923988.1.